Chorismate biosynthesis in Caldicellulosiruptor owensensis OL

Class: Metabolic intermediate biosynthesis. Proteins placed by automatic annotation (unreviewed entries).

Sub-pathway: chorismate from D-erythrose 4-phosphate and phosphoenolpyruvate
Step 3 of 7: 3-dehydroquinate dehydratase (EC 4.2.1.10). Genes: aroQ (Calow_1438, E4Q2W7)
  3-dehydroquinate = 3-dehydroshikimate + H2O [RHEA:21096]
Step 4 of 7: shikimate dehydrogenase (NADP(+)) (EC 1.1.1.25). Genes: aroE (Calow_1605, E4Q3S1)
  shikimate + NADP(+) = 3-dehydroshikimate + NADPH + H(+) [RHEA:17737]
Step 5 of 7: shikimate kinase (EC 2.7.1.71). Genes: aroK (Calow_1440, E4Q2W9)
  shikimate + ATP = 3-phosphoshikimate + ADP + H(+) [RHEA:13121]
Step 6 of 7: 3-phosphoshikimate 1-carboxyvinyltransferase (EC 2.5.1.19). Genes: aroA (Calow_0690, E4Q599)
  3-phosphoshikimate + phosphoenolpyruvate = 5-O-(1-carboxyvinyl)-3-phosphoshikimate + phosphate [RHEA:21256]
Step 7 of 7: chorismate synthase (EC 4.2.3.5). Genes: aroC (Calow_1070, E4Q174)
  5-O-(1-carboxyvinyl)-3-phosphoshikimate = chorismate + phosphate [RHEA:21020]
